Organism: Glycine max
Source: MapMan bin assignment (MapMan store resource 533)

Genes assigned to this bin (3):
- LOC100794153 (actin-related protein 7)
- LOC100803056 (actin-related protein 7)
- LOC100813266 (actin-related protein 7-like)

MapMan bin: Chromatin organisation > nucleosome remodeling > SWI/SNF chromatin remodeling complexes > core modules > component ARP7
Identifier: 12.4.1.1.4
Parent bin: Chromatin organisation > nucleosome remodeling > SWI/SNF chromatin remodeling complexes > core modules
